A KEGG organism pathway
Organism: Zeus faber (John dory) (Eukaryotes > Animals > Fishes > Zeiformes)
Derived from the reference map by orthology, which does not show that the pathway is active here.
Only part of this genome's gene assignments is listed here.

Interactions and regulation (reference wiring, genes placed by orthology)
- egfra activates grb2a/grb2b.
- sos1/sos2 binds grb2a/grb2b.
- mapk1/mapk3 inhibits etv6.

Genes
- notch1b (307232324): Notch 1 [K02599]
- notch1a (307243598): Notch 1 [K02599]
- sos1 (307228710): son of sevenless [K03099]
- sos2 (307239156): son of sevenless [K03099]
- etv6 (307246274): ETS translocation variant 6/7 [K03211]
- egfra (307238154): epidermal growth factor receptor [K04361; EC 2.7.10.1]
- grb2a (307229366): growth factor receptor-bound protein 2 [K04364]
- grb2b (307236774): growth factor receptor-bound protein 2 [K04364]
- mapk1 (307232466): mitogen-activated protein kinase 1/3 [K04371; EC 2.7.11.24]
- mapk3 (307237250): mitogen-activated protein kinase 1/3 [K04371; EC 2.7.11.24]

The pathway described above: Dorso-ventral axis formation - Zeus faber (John dory)
KEGG pathway zfa04320
Class: Organismal Systems > Development and regeneration
